Organism: Porcisia hertigi. Proteins placed by automatic annotation (unreviewed entries).

Sub-pathway: UMP from uridine
Step 1 of 1: uridine/cytidine kinase (EC 2.7.1.48). Genes: JKF63_03962 (A0A836IHE9)
  cytidine + ATP = CMP + ADP + H(+) [RHEA:24674]
  uridine + ATP = UMP + ADP + H(+) [RHEA:16825]

Pathway: UMP biosynthesis via salvage pathway (pyrimidine metabolism) in Porcisia hertigi.
